icosapentaenoate biosynthesis III (8-desaturase, mammals) in Ectocarpus fasciculatus
Subsystem of 16bestgem Ectocarpus fasciculatus MALE, a genome-scale metabolic model of Ectocarpus fasciculatus. It holds 4 reactions and 14 genes.

reaction | equation | compartment | EC | gene rule | PMID
RXN-13441 | malonyl-CoA + α-linolenoyl-CoA + H+ → (11Z,14Z,17Z)-3-oxoicosatrienoyl-CoA + CoA + CO2 | cytosol | - | (E_fasciculatus_M_contig135_3031_1) or (E_fasciculatus_M_contig202_6720_1) or (E_fasciculatus_M_contig118_1911_1) or (E_fasciculatus_M_contig5_14014_1) or (E_fasciculatus_M_contig16_4537_1) or (E_fasciculatus_M_contig58_15106_1) or (E_fasciculatus_M_contig17_4941_1) | -
RXN-12994 | (11Z,14Z,17Z)-3-oxoicosatrienoyl-CoA + NAD(P)H + H+ → (3R,11Z,14Z,17Z)-3-hydroxyicosatrienoyl-CoA + NAD(P)+ | cytosol | - | (E_fasciculatus_M_contig131_2858_1) or (E_fasciculatus_M_contig3_9810_1) | -
RXN-13001 | (3R,11Z,14Z,17Z)-3-hydroxyicosatrienoyl-CoA → (2E,11Z,14Z,17Z)-icosatetraenoyl-CoA + H2O | cytosol | - | (E_fasciculatus_M_contig42_12891_1) or (E_fasciculatus_M_contig81_17863_1 and E_fasciculatus_M_contig81_17865_1) | -
RXN-12997 | (2E,11Z,14Z,17Z)-icosatetraenoyl-CoA + NADH + H+ → (11Z,14Z,17Z)-icosatrienoyl-CoA + NAD+ | cytosol | - | (E_fasciculatus_M_contig1_402_1) or (E_fasciculatus_M_contig6_15274_1) | -